A KEGG organism pathway
Organism: Chryseobacterium camelliae (Prokaryotes > Bacteria > Bacteroidota > Chryseobacterium)
The steps and any description are KEGG's general ones. This genome's genes are matched to them by orthology.

## Reaction sequence 1 (genes listed for only part of it)
1) L-Tyrosine <=> 3-(4-Hydroxyphenyl)pyruvate. L-Tyrosine + 2-Oxoglutarate <=> 3-(4-Hydroxyphenyl)pyruvate + L-Glutamate (R00734, EC 2.6.1.1, 2.6.1.9). Catalysed by aspartate aminotransferase: PFY12_01235, PFY12_06120, PFY12_02460; histidinol-phosphate aminotransferase: hisC (PFY12_01890).
2) 3-(4-Hydroxyphenyl)pyruvate => Homogentisate. 3-(4-Hydroxyphenyl)pyruvate + Oxygen <=> Homogentisate + CO2 (R02521, EC 1.13.11.27). Catalysed by 4-hydroxyphenylpyruvate dioxygenase: hppD (PFY12_13460).
3) Homogentisate => 4-Maleylacetoacetate. Homogentisate + Oxygen <=> 4-Maleylacetoacetate (R02519, EC 1.13.11.5). Catalysed by homogentisate 1,2-dioxygenase: PFY12_13470.
4) 4-Maleylacetoacetate => 4-Fumarylacetoacetate. Reaction R03181. No gene is listed for this step.
5) 4-Fumarylacetoacetate => Acetoacetate + Fumarate. Acetoacetate + Fumarate <=> 4-Fumarylacetoacetate + H2O (R01364, EC 3.7.1.2). Catalysed by fumarylacetoacetase: fahA (PFY12_13450).

## Further reactions
  Succinate semialdehyde => Succinate. Succinate semialdehyde + NAD+ + H2O <=> Succinate + NADH + H+ (R00713, EC 1.2.1.16). Catalysed by succinate-semialdehyde dehydrogenase / glutarate-semialdehyde dehydrogenase: PFY12_07115.
  Succinate semialdehyde => Succinate. Succinate semialdehyde + NADP+ + H2O <=> Succinate + NADPH + H+ (R00714, EC 1.2.1.16, 1.2.1.79). Catalysed by succinate-semialdehyde dehydrogenase / glutarate-semialdehyde dehydrogenase: PFY12_07115.
  3,4-Dihydroxyphenylethyleneglycol <=> 3,4-Dihydroxymandelaldehyde. 3,4-Dihydroxyphenylethyleneglycol + NAD+ <=> 3,4-Dihydroxymandelaldehyde + NADH + H+ (R04880, EC 1.1.1.1). Catalysed by alcohol dehydrogenase, propanol-preferring: PFY12_04820.

Name of this pathway: Tyrosine metabolism - Chryseobacterium camelliae
KEGG pathway ccab00350
Class: Metabolism > Amino acid metabolism
